One subsystem of 2792977.4 (emmamglass/bacterialvaginosis_interactions), a genome-scale metabolic model of Gardnerella piotii: 15 reactions and 16 genes.
The model file names no subsystems; reactions are grouped by the subsystem or pathway that their identifiers have in BiGG, VMH, KEGG or MetaCyc, so a group may be only a fragment of its pathway.
Identifiers like gvg:HMPREF0421_20379 are KEGG genes, often of other species, which seem to stand in for this genome's matching genes.

- 5-Methylthioadenosine + H2O ⇌ 5-Methylthio-D-ribose + Adenine in the cytosol. 5'-methylthioadenosine nucleosidase (EC 3.2.2.16, 3.2.2.9), encoded by gvg:HMPREF0421_20379 or gvh:HMPREF9231_1204.
- H2O + S-Adenosyl-homocysteine ⇌ S-Ribosylhomocysteine + Adenine in the cytosol. S-Adenosyl-L-homocysteine homocysteinylribohydrolase (EC 3.2.2.9), encoded by gvg:HMPREF0421_20379 or gvh:HMPREF9231_1204.
- S-Ribosylhomocysteine → N-(3-Oxododecanoyl)homoserine lactone + Homocysteine in the cytosol. S-(5-deoxy-D-ribos-5-yl)-L-homocysteine homocysteine-lyase[(4S)-4,5-dihydroxypentan-2,3-dione-forming] (EC 4.4.1.21), encoded by gvg:HMPREF0421_20913.
- H2O + S-Adenosyl-homocysteine ⇌ Homocysteine + Adenosine in the cytosol. ADENOSYLHOMOCYSTEINASE-RXN (EC 3.3.1.1), encoded by gvg:HMPREF0421_20382.
- 5-Methyltetrahydropteroyltri-L-glutamate + Homocysteine → Tetrahydropteroyltri-L-glutamate + L-Methionine in the cytosol. 5-Methyltetrahydropteroyltriglutamate---Homocysteine S-Methyltransferase (EC 2.1.1.14), encoded by gvh:HMPREF9231_0819.
- L-Methionine + H2O + ATP → Phosphate + PPi + S-Adenosyl-L-methionine + H+ in the cytosol. Methionine Adenosyltransferase (EC 2.5.1.6), encoded by gvh:HMPREF9231_0802.
- DNA cytosine + S-Adenosyl-L-methionine ⇌ DNA 5-methylcytosine + S-Adenosyl-homocysteine + H+ in the cytosol. DNA (cytosine-5-)-methyltransferase (EC 2.1.1.37), encoded by plh:VT85_23895 or rto:RTO_14860.
- Homocysteine + 5-Methyltetrahydrofolate ⇌ L-Methionine + Tetrahydrofolate in the cytosol. 5-Methyltetrahydrofolate:L-homocysteine S-methyltransferase (EC 2.1.1.13), encoded by daa:AKL17_2636.
- 3-Mercaptolactate + NAD ⇌ NADH + H+ + Mercaptopyruvate in the cytosol. 3-Mercaptolactate:NAD+ oxidoreductase (EC 1.1.1.27), encoded by gvg:HMPREF0421_20527 or gva:HMPREF0424_0663.
- Mercaptopyruvate + L-Glutamate ⇌ 2-Oxoglutarate + L-Cysteine in the cytosol. CGT (EC 2.6.1.1, 2.6.1.3), encoded by gvg:HMPREF0421_20325.
- L-Cysteate + 2-Oxoglutarate ⇌ 3-Sulfopyruvate + L-Glutamate in the cytosol. L-Cysteate:2-oxoglutarate aminotransferase (EC 2.6.1.1), encoded by gvg:HMPREF0421_20325.
- 3-Sulfinoalanine + 2-Oxoglutarate ⇌ 3-Sulfinopyruvate + L-Glutamate in the cytosol. 3-Sulfino-L-Alanine:2-Oxoglutarate Aminotransferase (EC 2.6.1.1), encoded by gvg:HMPREF0421_20325.
- Acetyl-CoA + L-Serine ⇌ CoA + O-Acetyl-L-serine in the cytosol. Serine Acetyltransferase (EC 2.3.1.30), encoded by gvg:HMPREF0421_21032.
- H2S + O-Acetyl-L-serine → Acetate + L-Cysteine in the cytosol. Cysteine Synthase (EC 2.5.1.47, 2.5.1.65), encoded by gvg:HMPREF0421_21031 or pfla:Pflav_073950.
- L-Serine ⇌ Dehydroalanine + H2O in the cytosol. L-Serine hydro-lyase (deaminating) (EC 4.3.1.17), encoded by gvg:HMPREF0421_20456.

Subsystem: Cysteine and methionine metabolism